Transport, extracellular in Planktomarina temperata RCA23
Subsystem of EMBL GEMs Planktomarina temperata RCA23, a genome-scale metabolic model of Planktomarina temperata RCA23. It holds 21 reactions and 7 genes.
The model file names no subsystems; reactions are grouped by the subsystem or pathway that their identifiers have in BiGG, VMH, KEGG or MetaCyc, so a group may be only a fragment of its pathway.

1. Acetaldehyde reversible transport
   Acetaldehyde [extracellular space] <=> Acetaldehyde [cytosol]
   Genes: none (spontaneous)

2. L alanine reversible transport via proton symport
   L-Alanine [extracellular space] + H+ [extracellular space] <=> L-Alanine [cytosol] + H+ [cytosol]
   Genes: WP_044048633.1

3. Alanine-Sodium symporter
   L-Alanine [extracellular space] + Sodium [extracellular space] => L-Alanine [cytosol] + Sodium [cytosol]
   Genes: WP_044048633.1

4. CO2 transporter via diffusion
   CO2 [extracellular space] <=> CO2 [cytosol]
   Genes: none (spontaneous)

5. Deoxyribose transport via ABC system
   ATP [cytosol] + H2O [cytosol] + Deoxyribose [extracellular space] => ADP [cytosol] + H+ [cytosol] + Phosphate [cytosol] + Deoxyribose [cytosol]

6. Ethanolamine transport via diffusion  extracellular
   Ethanolamine [extracellular space] <=> Ethanolamine [cytosol]

7. Glycerol transport via channel
   Glycerol [cytosol] <=> Glycerol [extracellular space]
   Genes: WP_044049891.1

8. Glycine reversible transport via proton symport
   Glycine [extracellular space] + H+ [extracellular space] <=> Glycine [cytosol] + H+ [cytosol]
   Genes: WP_044048633.1

9. H2O transport via diffusion
   H2O [extracellular space] <=> H2O [cytosol]
   Genes: none (spontaneous)

10. H2St
   Hydrogen sulfide [extracellular space] <=> Hydrogen sulfide [cytosol]
   Genes: none (spontaneous)

11. L-idonate transport via proton symport, reversible, EC 3.6.3
   H+ [extracellular space] + L-Idonate [extracellular space] <=> H+ [cytosol] + L-Idonate [cytosol]

12. Potassium reversible transport  via proton symport
   H+ [extracellular space] + Potassium [extracellular space] => H+ [cytosol] + Potassium [cytosol]
   Genes: WP_044050835.1

13. Lactose transport via proton symport
   H+ [extracellular space] + Lactose [extracellular space] <=> H+ [cytosol] + Lactose [cytosol]

14. Melibiose transport in via symport
   H+ [extracellular space] + Melibiose [extracellular space] => H+ [cytosol] + Melibiose [cytosol]

15. Ammonia reversible transport
   Ammonium [extracellular space] <=> Ammonium [cytosol]
   Genes: QST88_RS04885 (can also be spontaneous)

16. NMN transport via NMN glycohydrolase, EC 3.2.2.14
   H2O [cytosol] + NMN [extracellular space] => H+ [cytosol] + Nicotinamide [cytosol] + Alpha-D-Ribose 5-phosphate [cytosol]

17. O2 transport  diffusion
   O2 [extracellular space] <=> O2 [cytosol]
   Genes: none (spontaneous)

18. Phosphate reversible transport via symport
   H+ [extracellular space] + Phosphate [extracellular space] <=> H+ [cytosol] + Phosphate [cytosol]
   Genes: QST88_RS04950

19. Pyridoxine transport via diffusion
   Pyridoxine [extracellular space] <=> Pyridoxine [cytosol]

20. SO4t4 2
   2 Sodium [extracellular space] + Sulfate [extracellular space] => 2 Sodium [cytosol] + Sulfate [cytosol]
   Genes: WP_044050145.1

21. Spermidine transport out via proton antiport
   Spermidine [cytosol] + H+ [extracellular space] => H+ [cytosol] + Spermidine [extracellular space]
   Genes: QST88_RS03410

Genes: WP_044048633.1, WP_044049891.1, WP_044050835.1, QST88_RS04885, QST88_RS04950, WP_044050145.1, QST88_RS03410